Organism: Mus musculus (translated from human by orthology)

Regulation collected from pathway and interaction resources:
Binding partners, no direction known: Ccr1 [HINT, HPRD, InnateDB, IntAct, Lit-BM-17, SPIKE; PMID 15474493, 33961781, 17145710]; Dlgap4 [HPRD, SPIKE; PMID 16169070]; Elp1 [HPRD, InnateDB, SPIKE; PMID 16169070]; [this gene product] [HPRD, MPPI; PMID 9124532]; Tmprss2 [HuRI, IntAct; PMID 32296183]

Target: Plp2
Identifier: Q9R1Q7
Protein name: Proteolipid protein 2